# Bacterial chemotaxis - Chondromyces crocatus
KEGG pathway ccro02030
Organism: Chondromyces crocatus (Prokaryotes > Bacteria > Myxococcota > Chondromyces)
Derived from the reference map by orthology, which does not show that the pathway is active here.
Class: Cellular Processes > Cell motility

Chemotaxis is the process by which cells sense chemical gradients in their environment and then move towards more favorable conditions. In chemotaxis, events at the receptors control autophosphorylation of the CheA histidine kinase, and the phosphohistidine is the substrate for the response regulator CheY, which catalyzes the transfer of the phosphoryl group to a conserved aspartate. The resulting CheY-P can interact with the switch mechanism in the motor. This interaction causes a change in behavior, such as in direction or speed of rotation of flagella.

## Interactions and regulation (reference wiring, genes placed by orthology)
- cheA group (cheA, cheY, CMC5_003200 [cheA], CMC5_010080 [cheA], CMC5_079070 [cheA]) activates cheY and cheY group (cheY, tsr, CMC5_038430 [cheB], CMC5_017780 [cheBR], CMC5_033820 [cheBR], CMC5_028170 [cheBR]) by phosphorylation.
- cheY group activates and inhibits mcpA by demethylation.
- mcpA activates the complex of cheW group (cheW, CMC5_038460 [cheW], CMC5_038480 [cheW], CMC5_079030 [cheW]) + cheA group.
- cheR group (cheR, CMC5_038470 [cheR], CMC5_079040 [cheR], CMC5_017780 [cheBR], CMC5_033820 [cheBR], CMC5_028170 [cheBR]) activates and inhibits mcpA by methylation.

## Genes
- mcpA (CMC5_003220): methyl-accepting chemotaxis protein [K03406]
- cheA (CMC5_066330): chemotaxis protein CheA [K03407; EC 2.7.13.3]
- CMC5_003200: chemotaxis protein A [K03407; EC 2.7.13.3]
- CMC5_010080: uncharacterized protein [K03407; EC 2.7.13.3]
- cheY (CMC5_038440): chemotaxis protein CheY [K03407; EC 2.7.13.3]
- CMC5_079070: histidine kinase [K03407; EC 2.7.13.3]
- cheW (CMC5_066310): chemotaxis protein CheW [K03408]
- cheW (CMC5_066320): chemotaxis protein CheW [K03408]
- CMC5_038460: uncharacterized protein [K03408]
- CMC5_038480: uncharacterized protein [K03408]
- cheW (CMC5_003210): chemotaxis protein CheW [K03408]
- CMC5_079030: uncharacterized protein [K03408]
- cheY (CMC5_066340): chemotaxis protein CheY [K03413]
- cheY (CMC5_003190): chemotaxis protein CheY [K03413]
- cheY (CMC5_031490): chemotaxis protein CheY [K03413]
- cheY (CMC5_066280): chemotaxis protein CheY [K03412; EC 3.1.1.61, 3.5.1.44]
- CMC5_038430: glutamate methylesterase [K03412; EC 3.1.1.61, 3.5.1.44]
- cheY (CMC5_003250): chemotaxis protein CheY [K03412; EC 3.1.1.61, 3.5.1.44]
- tsr (CMC5_079080): chemotaxis protein [K03412; EC 3.1.1.61, 3.5.1.44]
- CMC5_017780: histidine kinase [K13924; EC 2.1.1.80, 3.1.1.61]
- CMC5_033820: histidine kinase [K13924; EC 2.1.1.80, 3.1.1.61]
- CMC5_028170: histidine kinase [K13924; EC 2.1.1.80, 3.1.1.61]
- cheR (CMC5_062550): chemotaxis protein CheR [K00575; EC 2.1.1.80]
- cheR (CMC5_066290): chemotaxis protein CheR [K00575; EC 2.1.1.80]
- CMC5_038470: uncharacterized protein [K00575; EC 2.1.1.80]
- cheR (CMC5_003240): chemotaxis protein CheR [K00575; EC 2.1.1.80]
- cheR (CMC5_048370): chemotaxis protein methyltransferase [K00575; EC 2.1.1.80]
- CMC5_079040: uncharacterized protein [K00575; EC 2.1.1.80]
- CMC5_072230: membrane protein [K02557]
- CMC5_058820: membrane protein [K02557]
- CMC5_065030: membrane protein [K02557]
- CMC5_015650: uncharacterized protein [K02557]
